Organism: Vreelandella hamiltonii. Proteins placed by automatic annotation (unreviewed entries).

Sub-pathway: GDP-alpha-D-mannose from alpha-D-mannose 1-phosphate (GTP route)
Step 1 of 1: mannose-1-phosphate guanylyltransferase (EC 2.7.7.13). Genes: xanB (GCM10007157_27820, A0A8H9I768)
  alpha-D-mannose 1-phosphate + GTP + H(+) = GDP-alpha-D-mannose + diphosphate [RHEA:15229]

Pathway: GDP-alpha-D-mannose biosynthesis (nucleotide-sugar biosynthesis) in Vreelandella hamiltonii.
